A KEGG organism pathway
Organism: Aequorivita ciconiae (Prokaryotes > Bacteria > Bacteroidota > Aequorivita)
Projected from a reference pathway through KEGG orthologs, so not all of it need apply to this organism.

## Genes
* EI546_07325: phosphopyruvate hydratase [K01689; EC 4.2.1.11]
* EI546_14475: polyribonucleotide nucleotidyltransferase [K00962; EC 2.7.7.8]
* EI546_00590: DEAD/DEAH box helicase [K11927; EC 5.6.2.7]
* EI546_13890: DEAD/DEAH box helicase [K11927; EC 5.6.2.7]
* EI546_11400: RNB domain-containing ribonuclease [K12573; EC 3.1.13.1]
* EI546_00900: DEAD/DEAH box helicase [K05592; EC 5.6.2.7]
* EI546_03220: RecQ family ATP-dependent DNA helicase [K03654; EC 5.6.2.4]
* recQ (EI546_06820): DNA helicase RecQ [K03654; EC 5.6.2.4]
* recQ (EI546_12445): DNA helicase RecQ [K03654; EC 5.6.2.4]
* EI546_00500: transcription termination factor Rho [K03628]
* rny (EI546_02125): ribonuclease Y [K18682; EC 3.1.-.-]
* pfkA (EI546_15115): 6-phosphofructokinase [K00850; EC 2.7.1.11]
* dnaK (EI546_02775): molecular chaperone DnaK [K04043]
* groL (EI546_13050): chaperonin GroEL [K04077; EC 5.6.1.7]
* ppk1 (EI546_04635): polyphosphate kinase 1 [K00937; EC 2.7.4.1]
* ppk1 (EI546_08080): polyphosphate kinase 1 [K00937; EC 2.7.4.1]
* EI546_03075: HD domain-containing protein [K00974; EC 2.7.7.72, 3.1.3.-, 3.1.4.-]

This pathway is RNA degradation - Aequorivita ciconiae.
KEGG pathway aev03018
Class: Genetic Information Processing > Folding, sorting and degradation
